CTP biosynthesis via salvage pathway in Sediminispirochaeta smaragdinae DSM 11293

Class: Pyrimidine metabolism. Proteins placed by automatic annotation (unreviewed entries).

Sub-pathway: CTP from cytidine
Step 1 of 3: uridine/cytidine kinase (EC 2.7.1.48). Genes: udk (Spirs_2239, E1R727)
  cytidine + ATP = CMP + ADP + H(+) [RHEA:24674]
  uridine + ATP = UMP + ADP + H(+) [RHEA:16825]
